D-alanine biosynthesis in Achromobacter insuavis

Class: Amino-acid biosynthesis. Proteins placed by automatic annotation (unreviewed entries).

Sub-pathway: D-alanine from L-alanine
Step 1 of 1: alanine racemase (EC 5.1.1.1). Genes: dadX_2 (LMG26845_03337, A0A6J5AB46), dadX_1 (LMG26845_02649, A0A6J5AJG0)
  L-alanine = D-alanine [RHEA:20249]
